EMBL GEMs Aquimarina amphilecti DSM 25232: Anaplerotic Reactions
Organism: Aquimarina amphilecti DSM 25232
7 reactions and 8 genes.
The model file names no subsystems; reactions are grouped by the subsystem or pathway that their identifiers have in BiGG, VMH, KEGG or MetaCyc, so a group may be only a fragment of its pathway.

1. Isocitrate lyase (ICL), EC 4.1.3.1
   Isocitrate => Glyoxylate + Succinate  (cytosol)
   Genes: WP_091410031.1

2. Malate synthase (MALS), EC 2.3.3.9
   Acetyl-CoA + Glyoxylate + H2O => CoA + H+ + L-Malate  (cytosol)
   Genes: WP_091409807.1

3. Malic enzyme (NADP) (ME2), EC 1.1.1.40
   L-Malate + NADP+ => CO2 + NADPH + Pyruvate  (cytosol)
   Genes: WP_091407911.1

4. Inorganic diphosphatase (PPA), EC 3.6.1.1
   H2O + Diphosphate => H+ + 2 Phosphate  (cytosol)
   Genes: WP_091404643.1 or WP_091407769.1 or WP_091408070.1

5. Inorganic triphosphatase (PPA2), EC 3.6.1.25
   H2O + Inorganic triphosphate => H+ + Phosphate + Diphosphate  (cytosol)
   Genes: WP_091404643.1 or WP_091408070.1

6. Phosphoenolpyruvate carboxylase (PPC), EC 4.1.1.31
   CO2 + H2O + Phosphoenolpyruvate => H+ + Oxaloacetate + Phosphate  (cytosol)
   Genes: WP_091405940.1

7. Phosphoenolpyruvate carboxykinase (PPCK), EC 4.1.1.49
   ATP + Oxaloacetate => ADP + CO2 + Phosphoenolpyruvate  (cytosol)
   Genes: WP_091407076.1